ANPEP: predicted functional interactions
Reactome functional interaction network. Organism: Homo sapiens.

ANPEP has a predicted functional interaction (classifier score) with LNPEP (0.91), TFRC (0.88).